Pathway: Folate transport and metabolism - Mesomycoplasma hyorhinis HUB-1
KEGG pathway mhr04981
Organism: Mesomycoplasma hyorhinis HUB-1 (Prokaryotes > Bacteria > Mycoplasmatota > Mesomycoplasma)
Derived from the reference map by orthology, which does not show that the pathway is active here.
Class: Organismal Systems > Digestive system

Genes:
  dhfR (MHR_0060): Bifunctional protein including dihydrofolate reductase and deoxycytidylate deaminase family domains [K00287; EC 1.5.1.3]
  MHR_0684: dihydrofolate reductase [K00287; EC 1.5.1.3]
  glyA (MHR_0158): Serine hydroxymethyltransferase 3 [K00600; EC 2.1.2.1]
  thyA (MHR_0661): Thymidylate synthase 2 [K00560; EC 2.1.1.45]
